Glucocorticoid biosynthesis in Ovis aries
Subsystem of 9940 (GEMsforTrophicLevels), a genome-scale metabolic model of Ovis aries. It holds 8 reactions and 6 genes.

1. Steroid 17Alpha-Monooxygenase, EC 1.14.99.9
   H+ + NADPH + O2 + progesterone => 17alpha-hydroxyprogesterone + H2O + NADP+  (cytosol)
   Genes: ENSOARG00020007149 or ENSOARG00020007273
   Evidence: PMID 10406467

2. HMR_1985, EC 1.14.99.-
   17alpha-hydroxyprogesterone + NADPH + O2 => 4-androstene-3,17-dione + acetate + H2O + NADP+  (cytosol)
   Genes: ENSOARG00020007149 or ENSOARG00020007273 or BCO2
   Evidence: PMID 7578007, 10049998

3. Steroid 21-Monooxygenase, EC 1.14.99.10
   17alpha-hydroxyprogesterone + H+ + NADPH + O2 => 11-deoxycortisol + H2O + NADP+  (cytosol)
   Genes: ENSOARG00020007064 or ENSOARG00020009342
   Evidence: PMID 3487786, 3038528

4. HMR_1987, EC 1.14.99.-
   17alpha-hydroxyprogesterone + NADPH + O2 <=> 4-androstene-3,17-dione + acetate + H2O + NADP+  (endoplasmic reticulum)
   Genes: ENSOARG00020007149 or ENSOARG00020007273 or BCO2
   Evidence: PMID 7578007, 10049998

5. 11Beta-Hydroxysteroid Dehydrogenase, EC 1.1.1.146
   cortisol + NADP+ => cortisone + H+ + NADPH  (cytosol)
   Genes: HSD11B1
   Evidence: PMID 1885595

6. HMR_1999, EC 1.14.15.4, 1.14.99.9
   cortisol + H+ + 2 NADPH + O2 => 11beta-hydroxyandrost-4-ene-3,17-dione + acetate + 2 H2O + 2 NADP+  (cytosol)
   Genes: ENSOARG00020007149 or ENSOARG00020007273 or BCO2
   Evidence: PMID 10049998

7. HMR_2000, EC 1.14.15.4, 1.14.99.-
   cortisol + H+ + 2 NADPH + O2 => 11beta-hydroxyandrost-4-ene-3,17-dione + acetate + 2 H2O + 2 NADP+  (mitochondria)
   Genes: ENSOARG00020007149 or ENSOARG00020007273 or BCO2
   Evidence: PMID 10049998

8. HMR_2001, EC 1.14.15.4, 1.14.99.-
   cortisol + H+ + 2 NADPH + O2 => 11beta-hydroxyandrost-4-ene-3,17-dione + acetate + 2 H2O + 2 NADP+  (endoplasmic reticulum)
   Genes: ENSOARG00020007149 or ENSOARG00020007273 or BCO2
   Evidence: PMID 10049998

Genes: ENSOARG00020007149, ENSOARG00020007273, BCO2, ENSOARG00020007064, ENSOARG00020009342, HSD11B1